MapMan bin: Lipid metabolism > glycerolipid biosynthesis > phosphatidylethanolamine > mitochondrial phosphatidylserine decarboxylation pathway
Species: Phyllostachys edulis
Database: MapMan bin assignment (PLAZA 5.0)
Identifier: 5.2.4.3
Parent bin: Lipid metabolism > glycerolipid biosynthesis > phosphatidylethanolamine
Child terms with annotated genes: Lipid metabolism > glycerolipid biosynthesis > phosphatidylethanolamine > mitochondrial phosphatidylserine decarboxylation pathway > phosphatidylserine-transfer-dependent route (3); Lipid metabolism > glycerolipid biosynthesis > phosphatidylethanolamine > mitochondrial phosphatidylserine decarboxylation pathway > membrane juxtaposition-dependent route (5); Lipid metabolism > glycerolipid biosynthesis > phosphatidylethanolamine > mitochondrial phosphatidylserine decarboxylation pathway > phosphatidylserine decarboxylase (2)

Lipid metabolism > glycerolipid biosynthesis > phosphatidylethanolamine > mitochondrial phosphatidylserine decarboxylation pathway > phosphatidylserine-transfer-dependent route (3):
- PH02Gene04598
- PH02Gene27720
- PH02Gene16810

Lipid metabolism > glycerolipid biosynthesis > phosphatidylethanolamine > mitochondrial phosphatidylserine decarboxylation pathway > membrane juxtaposition-dependent route (5):
PH02Gene08843, PH02Gene24020, PH02Gene31006, PH02Gene36600, PH02Gene41280

Lipid metabolism > glycerolipid biosynthesis > phosphatidylethanolamine > mitochondrial phosphatidylserine decarboxylation pathway > phosphatidylserine decarboxylase (2):
PH02Gene48520, PH02Gene29576
